Pyridoxal 5'-phosphate salvage in Arenibacter aquaticus

Class: Cofactor metabolism. Proteins placed by automatic annotation (unreviewed entries).

Sub-pathway: pyridoxal 5'-phosphate from pyridoxine 5'-phosphate
Step 1 of 1: pyridoxal 5'-phosphate synthase (EC 1.4.3.5). Genes: pdxH (EHW67_10290, A0A3S0IMG7)
  pyridoxine 5'-phosphate + O2 = pyridoxal 5'-phosphate + H2O2 [RHEA:15149]
  pyridoxamine 5'-phosphate + O2 + H2O = pyridoxal 5'-phosphate + H2O2 + NH4(+) [RHEA:15817]
